AGORA2 Stomatobaculum longum ACC2: Methionine and cysteine metabolism
Organism: Stomatobaculum longum ACC2
13 reactions and 13 genes.

- O-Acetyl-L-homoserine + Hydrogen sulfide => Acetate + H+ + L-homocysteine in the cytosol. O-acetylhomoserine (thiol)-lyase (EC 2.5.1.49), encoded by HMPREF9623_RS04940.
- O-Acetyl-L-homoserine + Reduced thioredoxin + thiosulfate(2-) <=> Acetate + H+ + L-homocysteine + Sulfite + Oxidized thioredoxin in the cytosol. O-Acetyl-L-homoserine acetate-lyase (EC 2.5.1.49), encoded by HMPREF9623_RS04940.
- O-Acetyl-L-serine + Reduced thioredoxin + thiosulfate(2-) <=> Acetate + L-cysteine + H+ + Sulfite + Oxidized thioredoxin in the cytosol. cysteine synthase (Thiosulfate) (EC 2.5.1.47), encoded by cysK [HMPREF9623_RS03785].
- 5-Methyltetrahydrofolate + L-homocysteine <=> H+ + L-methionine + 5,6,7,8-Tetrahydrofolate in the cytosol. 5-MethyltetrahydrofolateL-homocysteine S-methyltransferase (EC 2.1.1.13), encoded by HMPREF9623_RS01920 or HMPREF9623_RS01925.
- ATP + H2O + L-methionine => S-Adenosyl-L-methionine + phosphate + Diphosphate in the cytosol. Methionine Adenosyltransferase (EC 2.5.1.6), encoded by metK [HMPREF9623_RS08295].
- S-Adenosyl-L-methionine + DNA cytosine => S-Adenosyl-L-homocysteine + DNA 5-methylcytosine + H+ in the cytosol. S-Adenosyl-L-methionine DNA cytosine-5--methyltransferase, encoded by HMPREF9623_RS07730.
- S-Adenosyl-L-homocysteine + H2O <=> Adenine + S-Ribosyl-L-homocysteine in the cytosol. S-adenosylhomocysteine nucleosidase reversible (EC 3.2.2.9), encoded by (HMPREF9623_RS10510 or HMPREF9623_RS04825) and (HMPREF9623_RS04825 or HMPREF9623_RS10510).
- S-Ribosyl-L-homocysteine => 4,5-dihydroxy-2,3-pentanedione + L-homocysteine in the cytosol. S-ribosylhomocysteine cleavage enzyme (EC 4.4.1.21), encoded by HMPREF9623_RS05905.
- L-homoserine + Succinyl-CoA => CoA + O-Succinyl-L-homoserine in the cytosol. homoserine O-succinyltransferase (EC 2.3.1.46), encoded by metA [HMPREF9623_RS06250].
- Hydrogen sulfide + O-Succinyl-L-homoserine => H+ + L-homocysteine + Succinate in the cytosol. O-succinylhomoserine lyase (H2S), irreversible (EC 4.2.99.9), encoded by HMPREF9623_RS04940.
- Acetyl-CoA + L-serine => O-Acetyl-L-serine + CoA in the cytosol. Serine acetyltransferase (EC 2.3.1.30), encoded by cysE [HMPREF9623_RS04965].
- O-Acetyl-L-serine + Hydrogen sulfide => Acetate + L-cysteine + H+ in the cytosol. cysteine synthase (EC 2.5.1.47), encoded by cysK [HMPREF9623_RS03785].
- L-serine => Ammonium + Pyruvate in the cytosol. L-Serine Ammonia-Lyase Ec:4.3.1.17, encoded by sdaAA [HMPREF9623_RS02605] and sdaAB [HMPREF9623_RS02610].

Genes: HMPREF9623_RS10510, HMPREF9623_RS04825, HMPREF9623_RS04940, HMPREF9623_RS07730, cysK, metA, metK, HMPREF9623_RS01920, HMPREF9623_RS01925, HMPREF9623_RS05905, cysE, sdaAA, sdaAB